One subsystem of AGORA2 Eubacterium plexicaudatum ASF492, a genome-scale metabolic model of Eubacterium plexicaudatum ASF492, version 2.01: 13 reactions and 5 genes.

- ATP + Cobinamide + proton <=> Adenosyl cobinamide + triphosphate(5-) in the cytosol. Cobinamide adenyltransferase (EC 2.5.1.17), encoded by C823_RS27065.
- Adenosyl cobinamide + GTP => Adenosyl cobinamide phosphate + GDP + proton in the cytosol. Adenosyl cobinamide kinase (GTP) (EC 2.7.1.156), no gene assigned.
- Adenosyl cobinamide phosphate + GTP + proton => Adenosine-GDP-cobinamide + Diphosphate in the cytosol. Adenosyl cobinamide phosphate guanyltransferase (EC 2.7.1.156), no gene assigned.
- Adenosine-GDP-cobinamide + N1-(alpha-D-ribosyl)-5,6-dimethylbenzimidazole => Adenosylcobalamin + GMP + proton in the cytosol. Adenosylcobalamin 5-phosphate synthase (EC 3.1.3.73), no gene assigned.
- 2 Cob(I)alamin + proton + Nicotinamide adenine dinucleotide <=> 2 Cob(II)alamin + Nicotinamide adenine dinucleotide - reduced in the cytosol. NADH cobIIalamin oxidoreductase (EC 1.16.1.4), encoded by C823_RS17720.
- 2 S-Adenosyl-L-methionine + Coproporphyrinogen III => 2 Carbon dioxide + 2 5-Deoxyadenosine + 2 L-methionine + Protoporphyrinogen IX in the cytosol. Oxygen Independent coproporphyrinogen-III oxidase (EC 1.3.99.22), no gene assigned.
- ATP + Cob(I)yrinate a,c diamide + proton => Adenosyl cobyrinate diamide + triphosphate(5-) in the cytosol. cob(I)yrinic acid a,c-diamide adenosyltransferase (EC 2.5.1.17), encoded by C823_RS27065.
- N1-(5-Phospho-alpha-D-ribosyl)-5,6-dimethylbenzimidazole + Water => hydrogenphosphate + N1-(alpha-D-ribosyl)-5,6-dimethylbenzimidazole in the cytosol. alpha-ribazole 5-phosphate phosphatase (EC 3.1.3.-), no gene assigned.
- proton + L-Threonine O-3-phosphate => D-1-Aminopropan-2-ol O-phosphate + Carbon dioxide in the cytosol. threonine-phosphate decarboxylase (EC 4.1.1.81), encoded by C823_RS21760.
- S-Adenosyl-L-methionine + Uroporphyrinogen III <=> S-Adenosyl-L-homocysteine + proton + Precorrin 1 in the cytosol. S adenosyl L methionine uroporphyrinogen III C methyltransferase, encoded by C823_RS21770 or C823_RS18825.
- S-Adenosyl-L-methionine + Precorrin 1 <=> S-Adenosyl-L-homocysteine + dihydrosirohydrochlorin in the cytosol. S adenosyl L methionine precorrin 1 C methyltransferase, encoded by C823_RS18825 or C823_RS21770.
- dihydrosirohydrochlorin + Nicotinamide adenine dinucleotide => proton + Nicotinamide adenine dinucleotide - reduced + sirohydrochlorin in the cytosol. sirohydrochlorin dehydrogenase (NAD) (EC 1.3.1.76, 2.1.1.107), no gene assigned.
- Fe2+ + sirohydrochlorin => 3 proton + Siroheme in the cytosol. sirohydrochlorin ferrochelatase (EC 2.1.1.107, 1.3.1.76, 4.99.1.4), encoded by C823_RS21770.

Subsystem: Vitamin B12 metabolism